L-cysteine biosynthesis in Pseudomonas kielensis

Class: Amino-acid biosynthesis. Proteins placed by automatic annotation (unreviewed entries).

Sub-pathway: L-cysteine from L-serine
Step 2 of 2: cysteine synthase (EC 2.5.1.47). Genes: cysM (H7995_20525, A0A7X1GGR5), cysK (H7995_17885, A0A7X1GHT9)
  O-acetyl-L-serine + hydrogen sulfide = L-cysteine + acetate [RHEA:14829]
